Pathway: Ubiquinone and other terpenoid-quinone biosynthesis - Papio anubis (olive baboon)
KEGG pathway panu00130
Organism: Papio anubis (olive baboon) (Eukaryotes > Animals > Mammals > Primates)
Projected from a reference pathway through KEGG orthologs, so not all of it need apply to this organism.
Class: Metabolism > Metabolism of cofactors and vitamins

Ubiquinone (UQ), also called coenzyme Q, and plastoquinone (PQ) are electron carriers in oxidative phosphorylation and photosynthesis, respectively. The quinoid nucleus of ubiquinone is derived from the shikimate pathway; 4-hydroxybenzoate is directly formed from chorismate in bacteria, while it can be formed from either chorismate or tyrosine in yeast. The following biosynthesis of terpenoid moiety involves reactions of prenylation, decarboxylation, and three hydroxylations alternating with three methylations. The order of these reactions are somewhat different between bacteria and yeast. Phylloquinone (vitamin K1), menaquinone (vitamin K2), and tocopherol (vitamin E) are fat-soluble vitamins. Phylloquinone is a compound present in all photosynthetic plants serving as a cofactor for photosystem I-mediated electron transport. Menaquinone is an obligatory component of the electron-transfer pathway in bacteria.

Ubiquinone biosynthesis, eukaryotes, 4-hydroxybenzoate + polyprenyl-PP => ubiquinone (module M00128, partly present)
1. 4-Hydroxybenzoate + all-trans-Polyprenyl diphosphate => 4-Hydroxy-3-polyprenylbenzoate. all-trans-Polyprenyl diphosphate + 4-Hydroxybenzoate <=> 4-Hydroxy-3-polyprenylbenzoate + Diphosphate (R05000, EC 2.5.1.39). Catalysed by 4-hydroxybenzoate polyprenyltransferase: COQ2 (101009068).
2. 4-Hydroxy-3-polyprenylbenzoate => 3,4-Dihydroxy-5-polyprenylbenzoate. 4-Hydroxy-3-polyprenylbenzoate + 2 Reduced [2Fe-2S] ferredoxin + Oxygen + 2 H+ <=> 3,4-Dihydroxy-5-polyprenylbenzoate + 2 Oxidized [2Fe-2S] ferredoxin + H2O (R08770, EC 1.14.15.45). Catalysed by 4-hydroxy-3-polyprenylbenzoate 5-hydroxylase / 2-methoxy-6-polyprenylphenol 4-hydroxylase: COQ6 (101007681).
3. 3,4-Dihydroxy-5-polyprenylbenzoate => 3-Methoxy-4-hydroxy-5-polyprenylbenzoate. 3,4-Dihydroxy-5-polyprenylbenzoate + S-Adenosyl-L-methionine <=> 3-Methoxy-4-hydroxy-5-polyprenylbenzoate + S-Adenosyl-L-homocysteine (R08771, EC 2.1.1.114). Catalysed by polyprenyldihydroxybenzoate methyltransferase / 3-demethylubiquinol 3-O-methyltransferase: COQ3 (101027017).
4. 3-Methoxy-4-hydroxy-5-polyprenylbenzoate => 2-Polyprenyl-6-methoxyphenol. Reaction R08772. No gene is listed for this step.
5. 2-Polyprenyl-6-methoxyphenol => 2-Methoxy-6-all-trans-polyprenyl-1,4-benzoquinol. 2-Polyprenyl-6-methoxyphenol + 2 Reduced [2Fe-2S] ferredoxin + Oxygen + 2 H+ <=> 2-Methoxy-6-all-trans-polyprenyl-1,4-benzoquinol + 2 Oxidized [2Fe-2S] ferredoxin + H2O (R13426, EC 1.14.15.46). Catalysed by 4-hydroxy-3-polyprenylbenzoate 5-hydroxylase / 2-methoxy-6-polyprenylphenol 4-hydroxylase: COQ6.
6. 2-Methoxy-6-all-trans-polyprenyl-1,4-benzoquinol => 5-Methoxy-2-methyl-3-(all-trans-polyprenyl)benzene-1,4-diol. S-Adenosyl-L-methionine + 2-Methoxy-6-all-trans-polyprenyl-1,4-benzoquinol <=> S-Adenosyl-L-homocysteine + 5-Methoxy-2-methyl-3-(all-trans-polyprenyl)benzene-1,4-diol (R09737, EC 2.1.1.201). Catalysed by 2-methoxy-6-polyprenyl-1,4-benzoquinol methylase: COQ5 (101009239).
7. 5-Methoxy-2-methyl-3-(all-trans-polyprenyl)benzene-1,4-diol <=> 2-Polyprenyl-3-methyl-6-methoxy-1,4-benzoquinone. Reaction R13456. No gene is listed for this step.
8. 2-Polyprenyl-3-methyl-6-methoxy-1,4-benzoquinone => 2-Polyprenyl-3-methyl-5-hydroxy-6-methoxy-1,4-benzoquinone. 2-Polyprenyl-3-methyl-6-methoxy-1,4-benzoquinone + NADH + Oxygen <=> 2-Polyprenyl-3-methyl-5-hydroxy-6-methoxy-1,4-benzoquinone + NAD+ + H2O (R13408, EC 1.14.13.253). Catalysed by 3-demethoxyubiquinone 3-hydroxylase (NADH): COQ7 (101007203).
9. 2-Polyprenyl-3-methyl-5-hydroxy-6-methoxy-1,4-benzoquinone <=> Ubiquinone. 2-Polyprenyl-3-methyl-5-hydroxy-6-methoxy-1,4-benzoquinone + S-Adenosyl-L-methionine <=> Ubiquinone + S-Adenosyl-L-homocysteine (R08781, EC 2.1.1.64). Catalysed by polyprenyldihydroxybenzoate methyltransferase / 3-demethylubiquinol 3-O-methyltransferase: COQ3.

Further reactions
  5-Methoxy-2-methyl-3-(all-trans-polyprenyl)benzene-1,4-diol => 3-Demethylubiquinol. 5-Methoxy-2-methyl-3-(all-trans-polyprenyl)benzene-1,4-diol + Reduced acceptor + Oxygen <=> 3-Demethylubiquinol + Acceptor + H2O (R12067, EC 1.14.99.60). Catalysed by 3-demethoxyubiquinol 3-hydroxylase: COQ7.
  Phylloquinol => Vitamin K1 epoxide. Gla protein + Vitamin K1 epoxide + H2O <=> Gla protein precursor + Phylloquinol + CO2 + Oxygen (R05144, EC 4.1.1.90). Catalysed by vitamin K-dependent gamma-carboxylase: GGCX (101020748).
  Vitamin K1 epoxide => Phylloquinone. Phylloquinone + Oxidized dithiothreitol + H2O <=> Vitamin K1 epoxide + Dithiothreitol (R03511, EC 1.17.4.4). Catalysed by vitamin-K-epoxide reductase (warfarin-sensitive): VKORC1L1 (101007749), VKORC1 (101025627).
  Phylloquinone => Phylloquinol. Phylloquinone + NADH + H+ <=> Phylloquinol + NAD+ (R03816, EC 1.6.5.2). Catalysed by NAD(P)H dehydrogenase (quinone): NQO1 (101010724).
  Links 2-Polyprenyl-3-methyl-6-methoxy-1,4-benzoquinone and 2-Polyprenyl-3-methyl-5-hydroxy-6-methoxy-1,4-benzoquinone. 2-Polyprenyl-3-methyl-6-methoxy-1,4-benzoquinone + Reduced acceptor + Oxygen <=> 2-Polyprenyl-3-methyl-5-hydroxy-6-methoxy-1,4-benzoquinone + Acceptor + H2O (R08775, EC 1.14.13.-). Catalysed by 3-demethoxyubiquinol 3-hydroxylase: COQ7.
  Menaquinol => 2,3-Epoxymenaquinone. 2,3-Epoxymenaquinone + Gla protein + H2O <=> Menaquinol + Gla protein precursor + CO2 + Oxygen (R09991, EC 4.1.1.90). Catalysed by vitamin K-dependent gamma-carboxylase: GGCX.
  2,3-Epoxymenaquinone => Menaquinone. 2,3-Epoxymenaquinone + Dithiothreitol <=> Menaquinone + Oxidized dithiothreitol + H2O (R09992, EC 1.17.4.4). Catalysed by vitamin-K-epoxide reductase (warfarin-sensitive): VKORC1L1, VKORC1.
  Menaquinone => Menaquinol. Menaquinone + H+ + NADH <=> Menaquinol + NAD+ (R02964, EC 1.6.5.2). Catalysed by NAD(P)H dehydrogenase (quinone): NQO1.
  L-Tyrosine => 3-(4-Hydroxyphenyl)pyruvate. L-Tyrosine + 2-Oxoglutarate <=> 3-(4-Hydroxyphenyl)pyruvate + L-Glutamate (R00734, EC 2.6.1.5). Catalysed by tyrosine aminotransferase: TAT (101026794).
  3-(4-Hydroxyphenyl)pyruvate => Homogentisate. 3-(4-Hydroxyphenyl)pyruvate + Oxygen <=> Homogentisate + CO2 (R02521, EC 1.13.11.27). Catalysed by 4-hydroxyphenylpyruvate dioxygenase: HPD (101025326).
  2-Hexaprenyl-3-methyl-5-hydroxy-6-methoxy-1,4-benzoquinone => Ubiquinone. 2-Hexaprenyl-3-methyl-5-hydroxy-6-methoxy-1,4-benzoquinone + S-Adenosyl-L-methionine <=> Ubiquinone-6 + S-Adenosyl-L-homocysteine (R02175, EC 2.1.1.64). Catalysed by polyprenyldihydroxybenzoate methyltransferase / 3-demethylubiquinol 3-O-methyltransferase: COQ3.
  S-Adenosyl-L-methionine + 3-Demethylubiquinone-9 <=> S-Adenosyl-L-homocysteine + Ubiquinone-9 (R07235, EC 2.1.1.64). Catalysed by polyprenyldihydroxybenzoate methyltransferase / 3-demethylubiquinol 3-O-methyltransferase: COQ3.
  2-Polyprenyl-6-methoxyphenol + Oxygen <=> 2-Polyprenyl-6-methoxy-1,4-benzoquinone + H2O (R08773, EC 1.14.13.-). Catalysed by 4-hydroxy-3-polyprenylbenzoate 5-hydroxylase / 2-methoxy-6-polyprenylphenol 4-hydroxylase: COQ6.
  2-Polyprenyl-6-methoxy-1,4-benzoquinone + S-Adenosyl-L-methionine <=> 2-Polyprenyl-3-methyl-6-methoxy-1,4-benzoquinone + S-Adenosyl-L-homocysteine (R08774). Catalysed by 2-methoxy-6-polyprenyl-1,4-benzoquinol methylase: COQ5.

Compounds on the reference map, across all species
L-Tyrosine; 4-Hydroxybenzoate; p-Coumaroyl-CoA; Chorismate; Geranyl diphosphate; Geranylgeranyl diphosphate; Ubiquinol; Ubiquinone; trans-Cinnamate; Homogentisate; 4-Coumarate; Menaquinone; Isochorismate; 3-(4-Hydroxyphenyl)pyruvate; Phylloquinone; alpha-Tocopherol; gamma-Tocopherol; 2-Succinylbenzoate; 4-Hydroxybenzoyl-CoA; 2-Succinylbenzoyl-CoA; Phylloquinol; 1,4-Dihydroxy-2-naphthoate; (R)-3-(4-Hydroxyphenyl)lactate; 4-(beta-D-Glucosyloxy)benzoate; all-trans-Nonaprenyl diphosphate; Phytyl diphosphate; 2-Polyprenylphenol; (1R,6R)-6-Hydroxy-2-succinylcyclohexa-2,4-diene-1-carboxylate; Menaquinol; all-trans-Polyprenyl diphosphate; 4-Hydroxy-3-polyprenylbenzoate; Vitamin K1 epoxide; Spirodilactone; Geranylhydroquinone; 2-Phytyl-1,4-naphthoquinone; delta-Tocopherol; beta-Tocopherol; alpha-Tocotrienol; beta-Tocotrienol; gamma-Tocotrienol; delta-Tocotrienol; 1,4-Dihydroxy-2-naphthoyl-CoA; 2-Methyl-6-phytylquinol; 2,3-Dimethyl-5-phytylquinol; 2-Succinyl-5-enolpyruvyl-6-hydroxy-3-cyclohexene-1-carboxylate; Plastoquinol-9; Futalosine; Dehypoxanthine futalosine; Cyclic dehypoxanthine futalosine; 1,4-Dihydroxy-6-naphthoate; Shikonin; 2-Polyprenyl-6-hydroxyphenol; 2-Polyprenyl-6-methoxyphenol; 3,4-Dihydroxy-5-polyprenylbenzoate; 3-Methoxy-4-hydroxy-5-polyprenylbenzoate; 2-Polyprenyl-3-methyl-6-methoxy-1,4-benzoquinone; 2-Polyprenyl-3-methyl-5-hydroxy-6-methoxy-1,4-benzoquinone; 2-Methyl-6-solanyl-1,4-benzoquinol; Geranyl-hydroxybenzoate; 3''-Hydroxy-geranylhydroquinone; Deoxyshikonin; Dihydroechinofuran; Dihydroshikonofuran; Demethylmenaquinol; 2-Methoxy-6-all-trans-polyprenyl-1,4-benzoquinol; 5-Methoxy-2-methyl-3-(all-trans-polyprenyl)benzene-1,4-diol; 2,3-Epoxymenaquinone; 6-Geranylgeranyl-2-methylbenzene-1,4-diol; 6-Geranylgeranyl-2,3-dimethylbenzene-1,4-diol; 3-[(1-Carboxyvinyl)oxy]benzoate; 6-Amino-6-deoxyfutalosine; Demethylphylloquinol; 3-Demethylubiquinol; 2-Carboxy-1,4-naphthoquinone

Related pathways
  Oxidative phosphorylation; Phenylalanine, tyrosine and tryptophan biosynthesis; Terpenoid backbone biosynthesis; Complement and coagulation cascades
